Purine catabolism in Propionibacterium propionicum F0230a
Subsystem of AGORA2 Propionibacterium propionicum F0230a, a genome-scale metabolic model of Propionibacterium propionicum F0230a, version 2.01. It holds 11 reactions and 10 genes.
Reactions are grouped by the subsystem they have in other AGORA2 strains.

reaction | equation | compartment | EC | gene rule | PMID
5AIZCDC: 5aizc decarboxylase | 5-amino-1-(5-phospho-D-ribosyl)imidazole-4-carboxylate + H+ → 5-amino-1-(5-phospho-D-ribosyl)imidazole + CO2 | cytoplasm | 4.1.1.21 | (g.27741.CDS.15 and g.27741.CDS.637) or g.27741.CDS.637 or g.27741.CDS.15 | -
ADA: Adenosine Deaminase | Adenosine + H2O + H+ → Inosine + Ammonium | cytoplasm | 3.5.4.4 | g.27741.CDS.1895 | -
PUNP5: Purine-Nucleoside Phosphorylase (Inosine) | Inosine + phosphate ⇌ Hypoxanthine + alpha-D-Ribose 1-phosphate | cytoplasm | 2.4.2.1, 2.4.2.15 | g.27741.CDS.2091 or g.27741.CDS.1672 | -
PUNP6: Purine-Nucleoside Phosphorylase (Deoxyinosine) | Deoxyinosine + phosphate ⇌ 2-Deoxy-D-ribose 1-phosphate + Hypoxanthine | cytoplasm | 2.4.2.1, 2.4.2.4 | g.27741.CDS.2091 or g.27741.CDS.1672 | -
PUNP2: Purine-Nucleoside Phosphorylase (Deoxyadenosine) | 2-deoxyadenosine + phosphate ⇌ 2-Deoxy-D-ribose 1-phosphate + Adenine | cytoplasm | 2.4.2.1 | g.27741.CDS.1672 or g.27741.CDS.2091 | -
PUNP4: Purine-Nucleoside Phosphorylase (Deoxyguanosine) | Deoxyguanosine + phosphate ⇌ 2-Deoxy-D-ribose 1-phosphate + Guanine | cytoplasm | 2.4.2.1, 2.4.2.4 | g.27741.CDS.1672 or g.27741.CDS.2091 | -
GUAD: Guanine Deaminase | Guanine + H2O + H+ → Ammonium + Xanthine | cytoplasm | 3.5.4.3 | g.27741.CDS.1895 | -
XPPTr: Xanthine phosphoribosyltransferase, reversible | Diphosphate + Xanthosine 5-phosphate ⇌ 5-Phospho-alpha-D-ribose 1-diphosphate + Xanthine | cytoplasm | 2.4.2.22, 2.4.2.8 | g.27741.CDS.668 or g.27741.CDS.1579 | -
PUNP3: Purine-Nucleoside Phosphorylase (Guanosine) | Guanosine + phosphate ⇌ Guanine + alpha-D-Ribose 1-phosphate | cytoplasm | 2.4.2.1, 2.4.2.15 | g.27741.CDS.2091 or g.27741.CDS.1672 | -
ADNUC: adenosine hydrolase | Adenosine + H2O → Adenine + D-ribose | cytoplasm | 3.2.2.8 | g.27741.CDS.135 | -
NTD11: 5-Nucleotidase (IMP) | H2O + IMP → Inosine + phosphate | cytoplasm | 3.1.3.5, 3.1.3.99 | g.27741.CDS.1346 or g.27741.CDS.682 | -

Genes: g.27741.CDS.15, g.27741.CDS.637, g.27741.CDS.1895, g.27741.CDS.135, g.27741.CDS.1346, g.27741.CDS.682, g.27741.CDS.1672, g.27741.CDS.2091, g.27741.CDS.668, g.27741.CDS.1579